Amino sugar and nucleotide sugar metabolism - Deinococcus superficialis VB343
KEGG pathway dsj00520
Organism: Deinococcus superficialis VB343 (Prokaryotes > Bacteria > Deinococcota > Deinococcales)
Projected from a reference pathway through KEGG orthologs, so not all of it need apply to this organism.
Only part of this genome's gene assignments is listed here.
Class: Metabolism > Glycan biosynthesis and metabolism

UDP-GlcNAc biosynthesis, prokaryotes, Fru-6P => UDP-GlcNAc (module M00909, complete in this genome):
Step 1: D-Fructose 6-phosphate => D-Glucosamine 6-phosphate. Reaction R00768.
Step 2: D-Glucosamine 6-phosphate <=> alpha-D-Glucosamine 1-phosphate. Reaction R02060.
Step 3: alpha-D-Glucosamine 1-phosphate => N-Acetyl-alpha-D-glucosamine 1-phosphate. Acetyl-CoA + alpha-D-Glucosamine 1-phosphate <=> CoA + N-Acetyl-alpha-D-glucosamine 1-phosphate (R05332, EC 2.3.1.157). Catalysed by bifunctional UDP-N-acetylglucosamine pyrophosphorylase / glucosamine-1-phosphate N-acetyltransferase: glmU (ACINK0_09470).
Step 4: N-Acetyl-alpha-D-glucosamine 1-phosphate => UDP-N-acetyl-alpha-D-glucosamine. UTP + N-Acetyl-alpha-D-glucosamine 1-phosphate <=> Diphosphate + UDP-N-acetyl-alpha-D-glucosamine (R00416, EC 2.7.7.23). Catalysed by bifunctional UDP-N-acetylglucosamine pyrophosphorylase / glucosamine-1-phosphate N-acetyltransferase: glmU.

UDP-Glc biosynthesis, Glc => UDP-Glc (module M00549, partly present):
Step 1: alpha-D-Glucose => alpha-D-Glucose 6-phosphate. Polyphosphate + alpha-D-Glucose <=> Polyphosphate + alpha-D-Glucose 6-phosphate (R02189, EC 2.7.1.63). Catalysed by polyphosphate glucokinase: ppgK (ACINK0_09590).
Step 2: alpha-D-Glucose 6-phosphate <=> D-Glucose 1-phosphate. D-Glucose 1-phosphate <=> alpha-D-Glucose 6-phosphate (R00959, EC 5.4.2.2). Catalysed by phosphoglucomutase: pgm (ACINK0_07435).
Step 3: D-Glucose 1-phosphate <=> UDP-glucose. Reaction R00289.

Further reactions:
* UDP-glucose <=> UDP-alpha-D-galactose (R00291, EC 5.1.3.2). Catalysed by UDP-glucose 4-epimerase: galE (ACINK0_06175).
* N-Acetyl-D-glucosamine 6-phosphate => D-Glucosamine 6-phosphate. N-Acetyl-D-glucosamine 6-phosphate + H2O <=> D-Glucosamine 6-phosphate + Acetate (R02059, EC 3.5.1.25). Catalysed by N-acetylglucosamine-6-phosphate deacetylase: nagA (ACINK0_16805).

Modules complete in this genome:
* UDP-GlcNAc biosynthesis, prokaryotes, Fru-6P => UDP-GlcNAc (M00909)
* UDP-MurNAc biosynthesis, Fru-6P => UDP-MurNAc (M00995)
